Organism: Phyllobacterium zundukense. Proteins placed by automatic annotation (unreviewed entries).

Sub-pathway: UDP-alpha-D-glucuronate from UDP-alpha-D-glucose
Step 1 of 1: UDP-glucose 6-dehydrogenase (EC 1.1.1.22). Genes: B5P45_10180 (A0A2N9VZ22)
  UDP-alpha-D-glucose + 2 NAD(+) + H2O = UDP-alpha-D-glucuronate + 2 NADH + 3 H(+) [RHEA:23596]

Pathway: UDP-alpha-D-glucuronate biosynthesis (nucleotide-sugar biosynthesis) in Phyllobacterium zundukense.
